Guanine degradation in Brumicola pallidula DSM 14239 = ACAM 615

Class: Purine metabolism. Proteins placed by automatic annotation (unreviewed entries).

Sub-pathway: xanthine from guanine
Step 1 of 1: guanine deaminase (EC 3.5.4.3). Genes: guaD (GPAL_0617, K6ZAV6)
  guanine + H2O + H(+) = xanthine + NH4(+) [RHEA:14665]
